Arginine and proline metabolism in Cronobacter turicensis (strain DSM 18703 / LMG 23827 / z3032)
Subsystem of Path2Models BMID000000141663, a genome-scale metabolic model of Cronobacter turicensis (strain DSM 18703 / LMG 23827 / z3032). It holds 65 reactions and 90 genes.
The model assigns no subsystems; reactions are grouped by the KEGG pathway of their KEGG reaction, so a group may be only a fragment of its pathway. Arrows are two-way because the pipeline did not curate directions.

- H(+) + L-glutamine zwitterion + ADP + phosphate <=> NH4(+) + ATP + L-glutamate in the intracellular. L-Glutamate:ammonia ligase (ADP-forming) (EC 6.3.1.2), encoded by CTU_41840 or CTU_21640 or MetaCyc_GI0P_1942_MONOMER or MetaCyc_GI0P_4106_MONOMER or MetaCyc_GI0P_4285_MONOMER.
- H2O + L-glutamine zwitterion <=> NH4(+) + L-glutamate in the intracellular. L-Glutamine amidohydrolase (EC 1.4.1.13, 1.4.7.1, 3.5.1.2, 3.5.1.38, 4.3.3.6, 6.3.5.4, 6.3.5.5), encoded by CTU_21640 or CTU_41840 or MetaCyc_GI0P_393_MONOMER or MetaCyc_GI0P_394_MONOMER or MetaCyc_GI0P_704_MONOMER or MetaCyc_GI0P_1336_MONOMER or MetaCyc_GI0P_2222_MONOMER.
- 2 H2O + (S)-1-pyrroline-5-carboxylate + NAD(+) <=> H(+) + NADH(2-) + L-glutamate in the intracellular. (S)-1-pyrroline-5-carboxylate:NAD+ oxidoreductase (EC 1.5.1.-, 1.5.1.12), encoded by CTU_15970 or MetaCyc_GI0P_1651_MONOMER.
- 2 H2O + (S)-1-pyrroline-5-carboxylate + NADP(+) <=> H(+) + NADPH + L-glutamate in the intracellular. (S)-1-pyrroline-5-carboxylate:NADP+ oxidoreductase (EC 1.5.1.12), encoded by CTU_15970.
- H(+) + CoA + N-acetyl-L-glutamate(2-) <=> acetyl-CoA(4-) + L-glutamate in the intracellular. acetyl-CoA:L-glutamate N-acetyltransferase (EC 2.1.4.1, 2.3.1.1), encoded by CTU_33670 or MetaCyc_GI0P_3456_MONOMER.
- H(+) + N-acetylputrescinium + CoA <=> putrescine + acetyl-CoA(4-) in the intracellular. acetyl-CoA:putrescine N-acetyltransferase (EC 2.3.1.57), encoded by CTU_22060 or MetaCyc_GI0P_2264_MONOMER.
- H(+) + spermidine(3+) + 5'-S-methyl-5'-thioadenosine <=> putrescine + S-adenosylmethioninaminium in the intracellular. S-adenosylmethioninamine:putrescine 3-aminopropyltransferase (EC 2.5.1.16), encoded by CTU_07600 or MetaCyc_GI0P_794_MONOMER.
- H(+) + S-adenosyl-L-methionine <=> CO(2) + S-adenosylmethioninaminium in the intracellular. S-adenosyl-L-methionine carboxy-lyase [(5-deoxy-5-adenosyl)(3-aminopropyl)methylsulfonium-forming] (EC 4.1.1.50), encoded by CTU_07590 or MetaCyc_GI0P_793_MONOMER.
- H(+) + 5'-S-methyl-5'-thioadenosine + spermine(4+) <=> spermidine(3+) + S-adenosylmethioninaminium in the intracellular. S-adenosylmethioninamine:spermidine 3-aminopropyltransferase (EC 2.5.1.16, 2.5.1.22), encoded by CTU_07600.
- AH2 + propane-1,3-diamine + 4-ammoniobutanal <=> spermidine(3+) + H2O + an oxidized electron acceptor in the intracellular. Spermidine:(acceptor) oxidoreductase (EC 1.5.99.6), encoded by CTU_20670.
- H(+) + AH2 + (S)-1-pyrroline-5-carboxylate <=> L-proline + an oxidized electron acceptor in the intracellular. L-proline:(acceptor) oxidoreductase (EC 1.5.99.8), encoded by CTU_15970 or CTU_09600 or MetaCyc_GI0P_1651_MONOMER.
- H(+) + H(+) + NADH(2-) + (S)-1-pyrroline-5-carboxylate <=> L-proline + NAD(+) in the intracellular. L-Proline:NAD+ 5-oxidoreductase (EC 1.5.1.2, 1.5.99.8), encoded by CTU_09600 or CTU_15970.
- H(+) + H(+) + NADH(2-) + 1-pyrroline-3-hydroxy-5-carboxylate <=> NAD(+) + trans-4-hydroxy-L-proline zwitterion in the intracellular. trans-4-Hydroxy-L-proline:NAD+ 5-oxidoreductase (EC 1.5.1.12, 1.5.1.2), encoded by CTU_09600.
- H(+) + H(+) + NADPH + 1-pyrroline-3-hydroxy-5-carboxylate <=> NADP(+) + trans-4-hydroxy-L-proline zwitterion in the intracellular. trans-4-Hydroxy-L-proline:NADP+ 5-oxidoreductase (EC 1.5.1.12, 1.5.1.2), encoded by CTU_09600.
- H(+) + FADH2 + 1-pyrroline-3-hydroxy-5-carboxylate <=> trans-4-hydroxy-L-proline zwitterion + FAD in the intracellular. trans-4-Hydroxy-L-proline:(acceptor) oxidoreductase (EC 1.5.-.-, 1.5.1.12, 1.5.99.8), encoded by CTU_09600.
- H(+) + N-acetyl-L-gamma-glutamyl phosphate(3-) + NADPH <=> 2-acetamido-5-oxopentanoate + NADP(+) + phosphate in the intracellular. N-acetyl-L-glutamate-5-semialdehyde:NADP+ 5-oxidoreductase (phosphrylating) (EC 1.2.1.38), encoded by CTU_01920 or MetaCyc_GI0P_193_MONOMER.
- 2-oxoglutarate + N(2)-acetyl-L-ornithine zwitterion <=> 2-acetamido-5-oxopentanoate + L-glutamate in the intracellular. N2-Acetyl-L-ornithine:2-oxoglutarate aminotransferase (EC 2.6.1.11), encoded by CTU_38770 or MetaCyc_GI0P_3976_MONOMER.
- 2-oxoglutarate + 4-hydroxy-L-glutamate(1-) <=> L-glutamate + D-4-hydroxy-2-oxoglutarate in the intracellular. L-erythro-4-hydroxyglutamate:2-oxoglutarate aminotransferase (EC 2.6.1.1, 2.6.1.23), encoded by CTU_15360.
- pyruvate + glyoxylate <=> D-4-hydroxy-2-oxoglutarate in the intracellular. D-4-Hydroxy-2-oxoglutarate glyoxylate-lyase (EC 4.1.1.3, 4.1.2.14, 4.1.3.16), encoded by CTU_25320.
- 4-hydroxy-L-glutamate(1-) + oxaloacetate <=> D-4-hydroxy-2-oxoglutarate + D-aspartate(1-) in the intracellular. D-Aspartate:2-oxoglutarate aminotransferase (EC 2.6.1.21), encoded by CTU_15360.
- N(2)-succinyl-L-ornithinate(1-) + 2-oxoglutarate <=> N-succinyl-L-glutamic 5-semialdehyde(2-) + L-glutamate in the intracellular. N2-succinyl-L-ornithine:2-oxoglutarate 5-aminotransferase (EC 2.6.1.81), encoded by CTU_18160 or MetaCyc_GI0P_1872_MONOMER.
- succinate(2-) + L-glutamate <=> N-(3-carboxylatopropanoyl)-L-glutamate(3-) + H2O in the intracellular. N-succinyl-L-glutamate amidohydrolase (EC 3.5.1.96), encoded by CTU_18200 or MetaCyc_GI0P_1876_MONOMER.
- 2 H(+) + NADH(2-) + N-(3-carboxylatopropanoyl)-L-glutamate(3-) <=> N-succinyl-L-glutamic 5-semialdehyde(2-) + H2O + NAD(+) in the intracellular. N-succinyl-L-glutamate 5-semialdehyde:NAD+ oxidoreductase (EC 1.2.1.71), encoded by CTU_18180 or MetaCyc_GI0P_1874_MONOMER.
- 2 H2O + NAD(+) + 1-pyrroline-3-hydroxy-5-carboxylate <=> H(+) + NADH(2-) + 4-hydroxy-L-glutamate(1-) in the intracellular. L-1-Pyrroline-3-hydroxy-5-carboxylate:NAD+ oxidoreductase (EC 1.5.1.-, 1.5.1.12), encoded by CTU_15970.
- 2 H2O + NADP(+) + 1-pyrroline-3-hydroxy-5-carboxylate <=> H(+) + 4-hydroxy-L-glutamate(1-) + NADPH in the intracellular. L-1-Pyrroline-3-hydroxy-5-carboxylate:NADP+ oxidoreductase (EC 1.5.1.12), encoded by CTU_15970.
- H2O + L-4-hydroxyglutamate semialdehyde + NAD(+) <=> 2 H(+) + NADH(2-) + 4-hydroxy-L-glutamate(1-) in the intracellular. L-erythro-4-Hydroxyglutamate:NAD+ oxidoreductase (EC 1.5.1.12, 1.5.99.8), encoded by CTU_15970.
- H2O + L-glutamic 5-semialdehyde zwitterion + NAD(+) <=> 2 H(+) + NADH(2-) + L-glutamate in the intracellular. L-Glutamate 5-semialdehyde:NAD+ oxidoreductase (EC 1.5.1.12), encoded by CTU_15970.
- ATP + L-glutamate <=> L-gamma-glutamyl phosphate(2-) + ADP in the intracellular. ATP:L-glutamate 5-phosphotransferase (EC 2.7.2.11), encoded by CTU_08540 or MetaCyc_GI0P_895_MONOMER.
- H(+) + L-gamma-glutamyl phosphate(2-) + NADPH <=> L-glutamic 5-semialdehyde zwitterion + NADP(+) + phosphate in the intracellular. L-glutamate-5-semialdehyde:NADP+ 5-oxidoreductase (phosphorylating) (EC 1.2.1.41), encoded by CTU_08550 or MetaCyc_GI0P_896_MONOMER.
- L-ornithinium(1+) + 2-oxoglutarate <=> L-glutamic 5-semialdehyde zwitterion + L-glutamate in the intracellular. L-Ornithine:2-oxo-acid aminotransferase (EC 2.6.1.13), encoded by MetaCyc_GI0P_504_MONOMER.
- H(+) + H2O + (S)-1-pyrroline-5-carboxylate <=> L-glutamic 5-semialdehyde zwitterion in the intracellular. R03314, no gene assigned.
- H(+) + gamma-L-glutamylputrescinium(1+) + ADP + phosphate <=> putrescine + ATP + L-glutamate in the intracellular. glutamate putrescine ligase (EC 6.3.1.11), encoded by CTU_18860.
- 4-(L-gamma-glutamylamino)butanoate + H2O <=> 4-aminobutanoate + L-glutamate in the intracellular. 4-(Glutamylamino)butanoate amidohydrolase (EC 3.5.1.94), encoded by CTU_18850 or MetaCyc_GI0P_1941_MONOMER or MetaCyc_GI0P_2781_MONOMER.
- H2O + 4-ammoniobutanal + NAD(+) <=> 2 H(+) + NADH(2-) + 4-aminobutanoate in the intracellular. 4-aminobutanal:NAD+ 1-oxidoreductase (EC 1.2.1.-, 1.2.1.19, 1.2.1.3), encoded by CTU_20580 or CTU_22770 or MetaCyc_GI0P_1977_MONOMER or MetaCyc_GI0P_2116_MONOMER.
- H2O + 4-ammoniobutanal + NADP(+) <=> 2 H(+) + 4-aminobutanoate + NADPH in the intracellular. 4-Aminobutyraldehyde:NAD+ oxidoreductase (EC 1.2.1.3), encoded by CTU_22770.
- H(+) + H(+) + NADH(2-) + 4-(L-gamma-glutamylamino)butanoate <=> gamma-glutamyl-gamma-aminobutyraldehyde + H2O + NAD(+) in the intracellular. R07417 (EC 1.2.1.-), encoded by CTU_18830.
- gamma-L-glutamylputrescinium(1+) + H2O + dioxygen <=> gamma-glutamyl-gamma-aminobutyraldehyde + NH4(+) + hydrogen peroxide in the intracellular. R07415 (EC 1.4.3.-), encoded by CTU_18820.
- 2 H(+) + 4-(L-gamma-glutamylamino)butanoate + NADPH <=> gamma-glutamyl-gamma-aminobutyraldehyde + H2O + NADP(+) in the intracellular. R07418 (EC 1.2.1.-), encoded by CTU_18830.
- 2 H(+) + (S)-1-pyrroline-5-carboxylate + NADPH <=> L-proline + NADP(+) in the intracellular. L-Proline:NADP+ 5-oxidoreductase (EC 1.5.1.2), encoded by CTU_09600 or CTU_15970 or MetaCyc_GI0P_1002_MONOMER.
- 4 H2O + 2 L-citrulline zwitterion + 2 nitric oxide + 3 NADP(+) <=> H(+) + 4 dioxygen + 3 NADPH + 2 L-argininium(1+) in the intracellular. L-Arginine,NADPH:oxygen oxidoreductase (nitric-oxide-forming) (EC 1.14.13.165, 1.14.13.39), encoded by CTU_04920.
- L-argininium(1+) + fumarate(2-) <=> (N(omega)-L-arginino)succinate(1-) in the intracellular. 2-(Nomega-L-arginino)succinate arginine-lyase (fumarate-forming) (EC 4.3.2.1), encoded by CTU_01950 or MetaCyc_GI0P_196_MONOMER.
- H(+) + diphosphate(3-) + AMP + (N(omega)-L-arginino)succinate(1-) <=> L-citrulline zwitterion + ATP + L-aspartate(1-) in the intracellular. L-Citrulline:L-aspartate ligase (AMP-forming) (EC 6.3.4.5), encoded by CTU_01940 or MetaCyc_GI0P_195_MONOMER.
- H(+) + L-citrulline zwitterion + phosphate <=> L-ornithinium(1+) + carbamoyl phosphate(2-) in the intracellular. Carbamoyl-phosphate:L-ornithine carbamoyltransferase (EC 2.1.3.3), encoded by CTU_04900 or CTU_04950 or MetaCyc_GI0P_520_MONOMER or MetaCyc_GI0P_525_MONOMER or MetaCyc_GI0P_1518_MONOMER or MetaCyc_GI0P_1757_MONOMER.
- H2O + N(2)-acetyl-L-ornithine zwitterion <=> L-ornithinium(1+) + acetate in the intracellular. N2-Acetyl-L-ornithine amidohydrolase (EC 3.5.1.14, 3.5.1.16), encoded by CTU_01910 or MetaCyc_GI0P_192_MONOMER.
- H(+) + L-ornithinium(1+) <=> putrescine + CO(2) in the intracellular. L-ornithine carboxy-lyase (putrescine-forming) (EC 4.1.1.17), encoded by CTU_13080 or CTU_35710 or MetaCyc_GI0P_1356_MONOMER or MetaCyc_GI0P_3662_MONOMER.
- 2 H(+) + carbamoyl phosphate(2-) + ADP <=> CO(2) + NH4(+) + ATP in the intracellular. ATP:carbamate phosphotransferase (EC 2.7.2.2), encoded by CTU_04910 or MetaCyc_GI0P_521_MONOMER.
- H(+) + L-argininium(1+) <=> CO(2) + agmatinium(2+) in the intracellular. L-arginine carboxy-lyase (agmatine-forming) (EC 4.1.1.19), encoded by CTU_34750 or MetaCyc_GI0P_3565_MONOMER.
- H2O + agmatinium(2+) <=> urea + putrescine in the intracellular. Agmatine amidinohydrolase (EC 3.5.3.11), encoded by CTU_34740 or MetaCyc_GI0P_3564_MONOMER.
- putrescine + 2-oxoglutarate <=> 4-ammoniobutanal + L-glutamate in the intracellular. putrescine:2-oxoglutarate aminotransferase (EC 2.6.1.29, 2.6.1.82), encoded by CTU_04740 or MetaCyc_GI0P_504_MONOMER.
- hydrogen peroxide + propane-1,3-diamine + 4-ammoniobutanal <=> spermidine(3+) + H2O + dioxygen in the intracellular. spermidine:(acceptor) oxidoreductase (EC 1.5.3.14, 1.5.99.6), encoded by CTU_20670.
- L-ornithinium(1+) + N-acetyl-L-glutamate(2-) <=> N(2)-acetyl-L-ornithine zwitterion + L-glutamate in the intracellular. N2-Acetyl-L-ornithine:L-glutamate N-acetyltransferase (EC 2.3.1.35), encoded by CTU_01910.
- H2O + NAD(+) + L-glutamate <=> H(+) + NADH(2-) + NH4(+) + 2-oxoglutarate in the intracellular. L-glutamate:NAD+ oxidoreductase (deaminating) (EC 1.4.1.2, 1.4.1.3, 1.4.1.4), encoded by CTU_03660 or CTU_03670 or CTU_15360.
- H2O + NADP(+) + L-glutamate <=> H(+) + NH4(+) + 2-oxoglutarate + NADPH in the intracellular. L-Glutamate:NADP+ oxidoreductase (deaminating) (EC 1.4.1.13, 1.4.1.2, 1.4.1.3, 1.4.1.4), encoded by CTU_03660 or CTU_03670 or CTU_15360 or MetaCyc_GI0P_393_MONOMER or MetaCyc_GI0P_394_MONOMER.
- 2 H(+) + N(2)-(3-carboxylatopropionyl)-L-arginine(1-) + 2 H2O <=> N(2)-succinyl-L-ornithinate(1-) + CO(2) + 2 NH4(+) in the intracellular. N2-succinyl-L-arginine iminohydrolase (decarboxylating) (EC 2.6.1.69, 3.5.3.23), encoded by CTU_18190 or MetaCyc_GI0P_1875_MONOMER.
- 3 H(+) + urea-1-carboxylate + H2O <=> 2 CO(2) + 2 NH4(+) in the intracellular. urea-1-carboxylate amidohydrolase (EC 3.5.1.54), encoded by CTU_21870 or MetaCyc_GI0P_2244_MONOMER or MetaCyc_GI0P_2245_MONOMER.
- 3 H(+) + carbamoyl phosphate(2-) + 2 ADP + phosphate <=> CO(2) + NH4(+) + H2O + 2 ATP in the intracellular. Carbon-dioxide:ammonia ligase (ADP-forming,carbamate-phosphorylating) (EC 6.3.4.16), encoded by CTU_04910.
- H2O + L-argininium(1+) <=> NH4(+) + L-citrulline zwitterion in the intracellular. L-Arginine iminohydrolase (EC 3.5.3.15, 3.5.3.6), encoded by CTU_04920 or MetaCyc_GI0P_522_MONOMER.
- H2O + N-acetyl-L-citrullinate <=> L-citrulline zwitterion + acetate in the intracellular. N-acetyl-L-citrulline amidohydrolase (EC 3.5.1.16, 3.5.1.-), encoded by CTU_01910 or MetaCyc_GI0P_192_MONOMER.
- putrescine + acetate <=> N-acetylputrescinium + H2O in the intracellular. N-Acetylputrescine acetylhydrolase (EC 3.5.1.62), encoded by CTU_22060.
- L-ornithinium(1+) <=> L-proline + NH4(+) in the intracellular. L-ornithine ammonia-lyase (cyclizing; L-proline-forming) (EC 4.3.1.12), encoded by CTU_20900.
- H(+) + creatinine + H2O <=> NH4(+) + N-methylhydantoin in the intracellular. Creatinine iminohydrolase (EC 3.5.4.1, 3.5.4.21), encoded by CTU_05620.
- 2 H(+) + NADH(2-) + 4-acetamidobutanoate <=> 4-acetamidobutanal + H2O + NAD(+) in the intracellular. N4-Acetylaminobutanal:NAD+ oxidoreductase (EC 1.2.1.3), encoded by CTU_22770 or MetaCyc_GI0P_1939_MONOMER or MetaCyc_GI0P_2335_MONOMER.
- H(+) + urea-1-carboxylate + ADP + phosphate <=> urea + ATP + bicarbonate in the intracellular. Urea:carbon-dioxide ligase (ADP-forming) (EC 6.3.4.6), encoded by CTU_21860.
- H(+) + CoA + N(2)-(3-carboxylatopropionyl)-L-arginine(1-) <=> L-argininium(1+) + succinyl-CoA(5-) in the intracellular. succinyl-CoA:L-arginine N2-succinyltransferase (EC 2.3.1.109), encoded by CTU_18170.
- ATP + N-acetyl-L-glutamate(2-) <=> N-acetyl-L-gamma-glutamyl phosphate(3-) + ADP in the intracellular. ATP:N-acetyl-L-glutamate 5-phosphotransferase (EC 2.7.2.8), encoded by CTU_01930 or MetaCyc_GI0P_194_MONOMER.